# Protein translocation > peroxisome > importomer translocation system > receptor export system > PEX1-PEX6 membrane anchor component PEX26

Organism: Saccharum spontaneum
Source: MapMan bin assignment (PLAZA 5.0)

Genes assigned to this bin (3):
- Sspon.08G0017840-1B
- Sspon.08G0017840-2C
- Sspon.08G0017840-3D

Identifier: 23.4.1.5.2
Parent bin: Protein translocation > peroxisome > importomer translocation system > receptor export system
